Organism: Basidiobolus meristosporus CBS 931.73. Proteins placed by automatic annotation (unreviewed entries).

Sub-pathway: (S)-lactate from pyruvate
Step 1 of 1: L-lactate dehydrogenase (EC 1.1.1.27). Genes: K493DRAFT_322030 (A0A1Y1VS02), K493DRAFT_368737 (A0A1Y1VS13), K493DRAFT_320141 (A0A1Y1XEL2), K493DRAFT_86632 (A0A1Y1XGQ4), K493DRAFT_235658 (A0A1Y1XSN1), K493DRAFT_315706 (A0A1Y1Y7K1), K493DRAFT_315702 (A0A1Y1Y7K2), K493DRAFT_315705 (A0A1Y1Y7Y8), K493DRAFT_315704 (A0A1Y1Y8V5), K493DRAFT_329046 (A0A1Y1YPF7), K493DRAFT_203008 (A0A1Y1Z9J0), K493DRAFT_343660 (A0A1Y1ZCS9)
  (S)-lactate + NAD(+) = pyruvate + NADH + H(+) [RHEA:23444]

Pathway: pyruvate fermentation to lactate (fermentation) in Basidiobolus meristosporus CBS 931.73.
